MapMan bin: Secondary metabolism > terpenoids > methylerythritol phosphate (MEP) pathway > 1-deoxy-D-xylulose 5-phosphate synthase (DXS)
Species: Spirodela polyrhiza
Database: MapMan bin assignment (MapMan store resource 545)
Identifier: 9.1.2.2
Parent bin: Secondary metabolism > terpenoids > methylerythritol phosphate (MEP) pathway

Genes assigned to this bin (2):
- spipo27g0018400
- spipo6g0007000
